Protoporphyrin-IX biosynthesis in Aspergillus coremiiformis

Class: Porphyrin-containing compound metabolism. Proteins placed by automatic annotation (unreviewed entries).

Sub-pathway: 5-aminolevulinate from glycine
Step 1 of 1: 5-aminolevulinate synthase (EC 2.3.1.37). Genes: BDV28DRAFT_128799 (A0A5N6ZD00)
  succinyl-CoA + glycine + H(+) = 5-aminolevulinate + CO2 + CoA [RHEA:12921]

Sub-pathway: coproporphyrinogen-III from 5-aminolevulinate
Step 1 of 4: porphobilinogen synthase (EC 4.2.1.24). Genes: BDV28DRAFT_143192 (A0A5N6YST6)
  2 5-aminolevulinate = porphobilinogen + 2 H2O + H(+) [RHEA:24064]
Step 2 of 4: hydroxymethylbilane synthase (EC 2.5.1.61). Genes: BDV28DRAFT_122354 (A0A5N6Z678)
  4 porphobilinogen + H2O = hydroxymethylbilane + 4 NH4(+) [RHEA:13185]
Step 4 of 4: uroporphyrinogen decarboxylase (EC 4.1.1.37). Genes: BDV28DRAFT_8092 (A0A5N6Z7N9)
  uroporphyrinogen III + 4 H(+) = coproporphyrinogen III + 4 CO2 [RHEA:19865]
  uroporphyrinogen I + 4 H(+) = coproporphyrinogen I + 4 CO2 [RHEA:31239]

Sub-pathway: protoporphyrin-IX from protoporphyrinogen-IX
Step 1 of 1: protoporphyrinogen oxidase (EC 1.3.3.4). Genes: BDV28DRAFT_104267 (A0A5N6Z885)
  protoporphyrinogen IX + 3 O2 = protoporphyrin IX + 3 H2O2 [RHEA:25576]

Not placed at a step:
Other members. Genes: BDV28DRAFT_138512 (A0A5N6Z216), BDV28DRAFT_146159 (A0A5N6ZD36)
